Organism: Aggregatibacter segnis ATCC 33393. Proteins placed by automatic annotation (unreviewed entries).

Member. Genes: hypF (HMPREF9064_1261, E6KYM9)
  C-terminal L-cysteinyl-[HypE protein] + carbamoyl phosphate + ATP + H2O = C-terminal S-carboxamide-L-cysteinyl-[HypE protein] + AMP + phosphate + diphosphate + H(+) [RHEA:55636]

Pathway: [NiFe] hydrogenase maturation (protein modification) in Aggregatibacter segnis ATCC 33393.
